Mureine biosynthesis in Fastidiosipila sanguinis CCUG 47711

Genome GCF_002998295.1 (Clostridia); 10 of 11 orthologous groups present.

- MurA, UDP-N-acetylglucosamine enolpyruvyl transferase (COG0766; EC 2.5.1.7): C5Q98_RS04975 (WP_106012560.1, 425 aa)
  phosphoenolpyruvate + UDP-N-acetyl-alpha-D-glucosamine = UDP-N-acetyl-3-O-(1-carboxyvinyl)-alpha-D-glucosamine + phosphate
- MurB, UDP-N-acetylmuramate dehydrogenase (COG0812; 1.3.1.98): C5Q98_RS04540 (WP_106012485.1, 350 aa)
  UDP-N-acetyl-alpha-D-muramate + NADP(+) = UDP-N-acetyl-3-O-(1-carboxyvinyl)-alpha-D-glucosamine + NADPH + H(+)
- MurC, UDP-N-acetylmuramate-alanine ligase (COG0773; EC 6.3.2.8): C5Q98_RS03160 (WP_158695695.1, 494 aa)
  UDP-N-acetyl-alpha-D-muramate + L-alanine + ATP = UDP-N-acetyl-alpha-D-muramoyl-L-alanine + ADP + phosphate + H(+)
- MurD, UDP-N-acetylmuramoylalanine-D-glutamate ligase (COG0771; EC 6.3.2.9): C5Q98_RS01705 (WP_106012010.1, 490 aa)
  UDP-N-acetyl-alpha-D-muramoyl-L-alanine + D-glutamate + ATP = UDP-N-acetyl-alpha-D-muramoyl-L-alanyl-D-glutamate + ADP + phosphate + H(+)
- MurE, UDP-N-acetylmuramyl tripeptide synthase (COG0769; EC 6.3.2.13): C5Q98_RS01550 (WP_106011982.1, 530 aa), C5Q98_RS06650 (WP_106012854.1, 452 aa)
  UDP-N-acetyl-alpha-D-muramoyl-L-alanyl-D-glutamate + meso-2,6-diaminopimelate + ATP = UDP-N-acetyl-alpha-D-muramoyl-L-alanyl-gamma-D-glutamyl-meso-2,6-diaminopimelate + ADP + phosphate + H(+)
- MurF, UDP-N-acetylmuramyl pentapeptide synthase (COG0770; EC 6.3.2.10): C5Q98_RS05565 (WP_106012663.1, 534 aa)
  UDP-N-acetyl-alpha-D-muramoyl-L-alanyl-gamma-D-glutamyl-L-lysine + D-alanyl-D-alanine + ATP = UDP-N-acetyl-alpha-D-muramoyl-L-alanyl-gamma-D-glutamyl-L-lysyl-D-alanyl-D-alanine + ADP + phosphate + H(+)
- Rfe, UDP-N-acetylmuramyl pentapeptide phosphotransferase/UDP-N-acetylglucosamine-1-phosphate transferase (COG0472; EC 2.7.8.13): C5Q98_RS05560 (WP_106012662.1, 336 aa)
  UDP-N-acetyl-alpha-D-muramoyl-L-alanyl-gamma-D-glutamyl-L-lysyl-D-alanyl-D-alanine + di-trans,octa-cis-undecaprenyl phosphate = Mur2Ac(oyl-L-Ala-gamma-D-Glu-L-Lys-D-Ala-D-Ala)-di-trans,octa-cis-undecaprenyl diphosphate + UMP
- MurG, UDP-N-acetylglucosamine:LPS N-acetylglucosamine transferase (COG0707; EC 2.4.1.227): C5Q98_RS00105 (WP_106011715.1, 375 aa), C5Q98_RS05550 (WP_106012660.1, 394 aa)
  Mur2Ac(oyl-L-Ala-gamma-D-Glu-L-Lys-D-Ala-D-Ala)-di-trans,octa-cis-undecaprenyl diphosphate + UDP-N-acetyl-alpha-D-glucosamine = beta-D-GlcNAc-(1->4)-Mur2Ac(oyl-L-Ala-gamma-D-Glu-L-Lys-D-Ala-D-Ala)-di-trans,octa-cis-undecaprenyl diphosphate + UDP + H(+)
- DdlA, D-alanine-D-alanine ligase (COG1181; EC 6.3.2.4): C5Q98_RS05390 (WP_106012633.1, 371 aa)
  2 D-alanine + ATP = D-alanyl-D-alanine + ADP + phosphate + H(+)
- Alr, Alanine racemase (COG0787; EC 5.1.1.1): C5Q98_RS01190 (WP_106011920.1, 412 aa)
  L-alanine = D-alanine
Not found in this genome: MurI (COG0796)
